Organism: Trichophyton tonsurans CBS 112818. Proteins placed by automatic annotation (unreviewed entries).

Member: UDP-N-acetylglucosamine--dolichyl-phosphate N-acetylglucosaminephosphotransferase (EC 2.7.8.15). Genes: TESG_06437 (F2S698)
  a di-trans,poly-cis-dolichyl phosphate + UDP-N-acetyl-alpha-D-glucosamine = an N-acetyl-alpha-D-glucosaminyl-diphospho-di-trans,poly-cis-dolichol + UMP [RHEA:13289]
Member: dolichyldiphosphatase (EC 3.6.1.43). Genes: TESG_00911 (F2RPY0)
  a di-trans,poly-cis-dolichyl diphosphate + H2O = a di-trans,poly-cis-dolichyl phosphate + phosphate + H(+) [RHEA:14385]
Member: dolichyl-phosphate-mannose--protein mannosyltransferase (EC 2.4.1.109). Genes: TESG_08127 (F2SB83)
  a di-trans,poly-cis-dolichyl beta-D-mannosyl phosphate + L-seryl-[protein] = 3-O-(alpha-D-mannosyl)-L-seryl-[protein] + a di-trans,poly-cis-dolichyl phosphate + H(+) [RHEA:17377]
  a di-trans,poly-cis-dolichyl beta-D-mannosyl phosphate + L-threonyl-[protein] = 3-O-(alpha-D-mannosyl)-L-threonyl-[protein] + a di-trans,poly-cis-dolichyl phosphate + H(+) [RHEA:53396]
Member: dolichyl-phosphate beta-D-mannosyltransferase (EC 2.4.1.83). Genes: TESG_02498 (F2RUK5)
  a di-trans,poly-cis-dolichyl phosphate + GDP-alpha-D-mannose = a di-trans,poly-cis-dolichyl beta-D-mannosyl phosphate + GDP [RHEA:21184]
Member: dolichyl-diphosphooligosaccharide--protein glycotransferase (EC 2.4.99.18). Genes: TESG_03514 (F2RXK5)
  a di-trans,poly-cis-dolichyl diphosphooligosaccharide + L-asparaginyl-[protein] = N(4)-(oligosaccharide-(1->4)-N-acetyl-beta-D-glucosaminyl-(1->4)-N-acetyl-beta-D-glucosaminyl)-L-asparaginyl-[protein] + a di-trans,poly-cis-dolichyl diphosphate + H(+) [RHEA:22980]
Member: GDP-Man:Man2GlcNAc2-PP-dolichol alpha-1,6-mannosyltransferase (EC 2.4.1.257); GDP-Man:Man1GlcNAc2-PP-dolichol alpha-1,3-mannosyltransferase (EC 2.4.1.132). Genes: TESG_03173 (F2RW81)
  an alpha-D-Man-(1->3)-beta-D-Man-(1->4)-beta-D-GlcNAc-(1->4)-alpha-D-GlcNAc-diphospho-di-trans,poly-cis-dolichol + GDP-alpha-D-mannose = an alpha-D-Man-(1->3)-[alpha-D-Man-(1->6)]-beta-D-Man-(1->4)-beta-D-GlcNAc-(1->4)-alpha-D-GlcNAc-diphospho-di-trans,poly-cis-dolichol + GDP + H(+) [RHEA:29519]
  a beta-D-Man-(1->4)-beta-D-GlcNAc-(1->4)-alpha-D-GlcNAc-diphospho-di-trans,poly-cis-dolichol + GDP-alpha-D-mannose = an alpha-D-Man-(1->3)-beta-D-Man-(1->4)-beta-D-GlcNAc-(1->4)-alpha-D-GlcNAc-diphospho-di-trans,poly-cis-dolichol + GDP + H(+) [RHEA:29515]
Member: dolichyl-P-Man:Man5GlcNAc2-PP-dolichol alpha-1,3-mannosyltransferase (EC 2.4.1.258). Genes: TESG_03841 (F2RYJ4)
  an alpha-D-Man-(1->2)-alpha-D-Man-(1->2)-alpha-D-Man-(1->3)-[alpha-D-Man-(1->6)]-beta-D-Man-(1->4)-beta-D-GlcNAc-(1->4)-alpha-D-GlcNAc-diphospho-di-trans,poly-cis-dolichol + a di-trans,poly-cis-dolichyl beta-D-mannosyl phosphate = an alpha-D-Man-(1->2)-alpha-D-Man-(1->2)-alpha-D-Man-(1->3)-[alpha-D-Man-(1->3)-alpha-D-Man-(1->6)]-beta-D-Man-(1->4)-beta-D-GlcNAc-(1->4)-alpha-D-GlcNAc-diphospho-di-trans,poly-cis-dolichol + a di-trans,poly-cis-dolichyl phosphate + H(+) [RHEA:29527]
Member: dolichyl-P-Man:Man7GlcNAc2-PP-dolichol alpha-1,6-mannosyltransferase (EC 2.4.1.260). Genes: TESG_07575 (F2S9T0)
  an alpha-D-Man-(1->2)-alpha-D-Man-(1->2)-alpha-D-Man-(1->3)-[alpha-D-Man-(1->2)-alpha-D-Man-(1->3)-alpha-D-Man-(1->6)]-beta-D-Man-(1->4)-beta-D-GlcNAc-(1->4)-alpha-D-GlcNAc-diphospho-di-trans,poly-cis-dolichol + a di-trans,poly-cis-dolichyl beta-D-mannosyl phosphate = an alpha-D-Man-(1->2)-alpha-D-Man-(1->2)-alpha-D-Man-(1->3)-[alpha-D-Man-(1->2)-alpha-D-Man-(1->3)-[alpha-D-Man-(1->6)]-alpha-D-Man-(1->6)]-beta-D-Man-(1->4)-beta-D-GlcNAc-(1->4)-alpha-D-GlcNAc-diphospho-di-trans,poly-cis-dolichol + a di-trans,poly-cis-dolichyl phosphate + H(+) [RHEA:29535]
Member: dolichyl-P-Glc:Glc2Man9GlcNAc2-PP-dolichol alpha-1,2-glucosyltransferase (EC 2.4.1.256). Genes: TESG_06504 (F2S677)
  an alpha-D-Glc-(1->3)-alpha-D-Glc-(1->3)-alpha-D-Man-(1->2)-alpha-D-Man-(1->2)-alpha-D-Man-(1->3)-[alpha-D-Man-(1->2)-alpha-D-Man-(1->3)-[alpha-D-Man-(1->2)-alpha-D-Man-(1->6)]-alpha-D-Man-(1->6)]-beta-D-Man-(1->4)-beta-D-GlcNAc-(1->4)-alpha-D-GlcNAc-diphospho-di-trans,poly-cis-dolichol + a di-trans,poly-cis-dolichyl beta-D-glucosyl phosphate = a alpha-D-Glc-(1->2)-alpha-D-Glc-(1->3)-alpha-D-Glc-(1->3)-alpha-D-Man-(1->2)-alpha-D-Man-(1->2)-alpha-D-Man-(1->3)-[alpha-D-Man-(1->2)-alpha-D-Man-(1->3)-[alpha-D-Man-(1->2)-alpha-D-Man-(1->6)]-alpha-D-Man-(1->6)]-beta-D-Man-(1->4)-beta-D-GlcNAc-(1->4)-alpha-D-GlcNAc-diphospho-di-trans,poly-cis-dolichol + a di-trans,poly-cis-dolichyl phosphate + H(+) [RHEA:29543]
Member: dolichyl-P-Glc:Glc1Man9GlcNAc2-PP-dolichol alpha-1,3-glucosyltransferase (EC 2.4.1.265). Genes: TESG_04934 (F2S1S7)
  an alpha-D-Glc-(1->3)-alpha-D-Man-(1->2)-alpha-D-Man-(1->2)-alpha-D-Man-(1->3)-[alpha-D-Man-(1->2)-alpha-D-Man-(1->3)-[alpha-D-Man-(1->2)-alpha-D-Man-(1->6)]-alpha-D-Man-(1->6)]-beta-D-Man-(1->4)-beta-D-GlcNAc-(1->4)-alpha-D-GlcNAc-diphospho-di-trans,poly-cis-dolichol + a di-trans,poly-cis-dolichyl beta-D-glucosyl phosphate = an alpha-D-Glc-(1->3)-alpha-D-Glc-(1->3)-alpha-D-Man-(1->2)-alpha-D-Man-(1->2)-alpha-D-Man-(1->3)-[alpha-D-Man-(1->2)-alpha-D-Man-(1->3)-[alpha-D-Man-(1->2)-alpha-D-Man-(1->6)]-alpha-D-Man-(1->6)]-beta-D-Man-(1->4)-beta-D-GlcNAc-(1->4)-alpha-D-GlcNAc-diphospho-di-trans,poly-cis-dolichol + a di-trans,poly-cis-dolichyl phosphate + H(+) [RHEA:31307]
Member: ditrans,polycis-polyprenyl diphosphate synthase [(2E,6E)-farnesyl diphosphate specific] (EC 2.5.1.87). Genes: TESG_03614 (F2RXW2)
  n isopentenyl diphosphate + (2E,6E)-farnesyl diphosphate = a di-trans,poly-cis-polyprenyl diphosphate + n diphosphate [RHEA:53008]
Member: dolichyl-phosphate-mannose--protein mannosyltransferase (EC 2.4.1.109). Genes: TESG_03510 (F2RXK1), TESG_03679 (F2RY70)
  a di-trans,poly-cis-dolichyl beta-D-mannosyl phosphate + L-threonyl-[protein] = 3-O-(alpha-D-mannosyl)-L-threonyl-[protein] + a di-trans,poly-cis-dolichyl phosphate + H(+) [RHEA:53396]
  a di-trans,poly-cis-dolichyl beta-D-mannosyl phosphate + L-seryl-[protein] = 3-O-(alpha-D-mannosyl)-L-seryl-[protein] + a di-trans,poly-cis-dolichyl phosphate + H(+) [RHEA:17377]
Member: mannosyl-oligosaccharide 1,2-alpha-mannosidase (EC 3.2.1.113). Genes: TESG_04158 (F2RZH7), TESG_04293 (F2RZR6)
  N(4)-(alpha-D-Man-(1->2)-alpha-D-Man-(1->2)-alpha-D-Man-(1->3)-[alpha-D-Man-(1->2)-alpha-D-Man-(1->3)-[alpha-D-Man-(1->2)-alpha-D-Man-(1->6)]-alpha-D-Man-(1->6)]-beta-D-Man-(1->4)-beta-D-GlcNAc-(1->4)-beta-D-GlcNAc)-L-asparaginyl-[protein] (N-glucan mannose isomer 9A1,2,3B1,2,3) + 4 H2O = N(4)-(alpha-D-Man-(1->3)-[alpha-D-Man-(1->3)-[alpha-D-Man-(1->6)]-alpha-D-Man-(1->6)]-beta-D-Man-(1->4)-beta-D-GlcNAc-(1->4)-beta-D-GlcNAc)-L-asparaginyl-[protein] (N-glucan mannose isomer 5A1,2) + 4 beta-D-mannose [RHEA:56008]
  N(4)-(alpha-D-Man-(1->2)-alpha-D-Man-(1->2)-alpha-D-Man-(1->3)-[alpha-D-Man-(1->3)-[alpha-D-Man-(1->2)-alpha-D-Man-(1->6)]-alpha-D-Man-(1->6)]-beta-D-Man-(1->4)-beta-D-GlcNAc-(1->4)-beta-D-GlcNAc)-L-asparaginyl-[protein] (N-glucan mannose isomer 8A1,2,3B1,3) + 3 H2O = N(4)-(alpha-D-Man-(1->3)-[alpha-D-Man-(1->3)-[alpha-D-Man-(1->6)]-alpha-D-Man-(1->6)]-beta-D-Man-(1->4)-beta-D-GlcNAc-(1->4)-beta-D-GlcNAc)-L-asparaginyl-[protein] (N-glucan mannose isomer 5A1,2) + 3 beta-D-mannose [RHEA:56028]
Member: polyprenal reductase (EC 1.3.1.94). Genes: TESG_02370 (F2RU68)
  a di-trans,poly-cis-dolichal + NADP(+) = a di-trans,poly-cis-polyprenal + NADPH + H(+) [RHEA:80727]
Other members. Genes: TESG_00376 (F2RNB0), TESG_01057 (F2RPJ7), TESG_01698 (F2RS74), TESG_02339 (F2RU38), TESG_02681 (F2RUX5), TESG_02814 (F2RVH9), TESG_03609 (F2RXV7), TESG_04951 (F2S1U5), TESG_06220 (F2S5K8), TESG_06356 (F2S5Z3), TESG_06955 (F2S7Q9), TESG_07468 (F2S997), TESG_08137 (F2SBD2)

Pathway: protein glycosylation (protein modification) in Trichophyton tonsurans CBS 112818.
